Multi-process regulation > phosphatidylinositol and inositol phosphate system > biosynthesis > phosphatidylinositol kinase activities
Punica granatum, MapMan bin assignment (PLAZA 5.0)

Identifier: 27.5.1.4
Parent bin: Multi-process regulation > phosphatidylinositol and inositol phosphate system > biosynthesis
Child terms with annotated genes: Multi-process regulation > phosphatidylinositol and inositol phosphate system > biosynthesis > phosphatidylinositol kinase activities > phosphatidylinositol 3-kinase (VPS34) (1); Multi-process regulation > phosphatidylinositol and inositol phosphate system > biosynthesis > phosphatidylinositol kinase activities > phosphatidylinositol 4-kinase activities (9); Multi-process regulation > phosphatidylinositol and inositol phosphate system > biosynthesis > phosphatidylinositol kinase activities > phosphatidylinositol 4-phosphate 5-kinase (PIP5K) (8); Multi-process regulation > phosphatidylinositol and inositol phosphate system > biosynthesis > phosphatidylinositol kinase activities > phosphatidylinositol 3-phosphate 5-kinase (FAB1) (4); Multi-process regulation > phosphatidylinositol and inositol phosphate system > biosynthesis > phosphatidylinositol kinase activities > phosphatidylinositol 3,5-bisphosphate biosynthesis scaffold protein (VAC14) (1)

Multi-process regulation > phosphatidylinositol and inositol phosphate system > biosynthesis > phosphatidylinositol kinase activities > phosphatidylinositol 3-kinase (VPS34) (1):
PGR119G1808

Multi-process regulation > phosphatidylinositol and inositol phosphate system > biosynthesis > phosphatidylinositol kinase activities > phosphatidylinositol 4-kinase activities (9):
PGR031G2030, PGR031G3141, PGR042G2422, PGR042G3748, PGR079G0002, PGR119G0653, PGR119G0726, PGR142G1267, PGR142G3245

Multi-process regulation > phosphatidylinositol and inositol phosphate system > biosynthesis > phosphatidylinositol kinase activities > phosphatidylinositol 4-phosphate 5-kinase (PIP5K) (8):
- PGR004G2655
- PGR042G2828
- PGR044G0543
- PGR044G2389
- PGR031G1303
- PGR031G0350
- PGR142G2708
- PGR031G2563

Multi-process regulation > phosphatidylinositol and inositol phosphate system > biosynthesis > phosphatidylinositol kinase activities > phosphatidylinositol 3-phosphate 5-kinase (FAB1) (4):
PGR119G1407, PGR102G1236, PGR042G3271, PGR044G2758

Multi-process regulation > phosphatidylinositol and inositol phosphate system > biosynthesis > phosphatidylinositol kinase activities > phosphatidylinositol 3,5-bisphosphate biosynthesis scaffold protein (VAC14) (1):
PGR142G0042
